Lysine degradation in unclassified Ruminococcus (metagenomic species pangenome msp_0445)
Subsystem of Gut microbiome atlas model msp_0445, a genome-scale metabolic model of unclassified Ruminococcus (metagenomic species pangenome msp_0445). It holds 3 reactions.
The model file names no subsystems; reactions are grouped by the subsystem or pathway that their identifiers have in BiGG, VMH, KEGG or MetaCyc, so a group may be only a fragment of its pathway.

reaction | equation | compartment | EC | gene rule | PMID
rxn00322: L-Lysine carboxy-lyase | L-Lysine + H+ => CO2 + Cadaverine | cytosol | 4.1.1.18 | - | -
rxn02350: 4-Trimethylammoniobutanal:NAD+ 1-oxidoreductase | H2O + NAD + 4-Trimethylammoniobutanal => NADH + 2 H+ + gamma-butyrobetaine | cytosol | 1.2.1.3, 1.2.1.47 | - | -
rxn02351: 5,10-Methylenetetrahydrofolate:glycine hydroxymethyltransferase | Glycine + 4-Trimethylammoniobutanal <=> 3-Hydroxy-N6,N6,N6-trimethyl-L-lysine | cytosol | 2.1.2.1, 4.1.2.- | - | -